Molybdopterin biosynthesis in Luteimicrobium xylanilyticum

Class: Cofactor biosynthesis. Proteins placed by automatic annotation (unreviewed entries).

Member: molybdopterin molybdotransferase (EC 2.10.1.1). Genes: modC (KDY119_02433, A0A5P9QBT2), moeA (KDY119_03503, A0A5P9QEY7)
  adenylyl-molybdopterin + molybdate = Mo-molybdopterin + AMP + H(+) [RHEA:35047]
Member: GTP 3',8-cyclase (EC 4.1.99.22). Genes: moaA (KDY119_02437, A0A5P9QCT4)
  GTP + AH2 + S-adenosyl-L-methionine = (8S)-3',8-cyclo-7,8-dihydroguanosine 5'-triphosphate + 5'-deoxyadenosine + L-methionine + A + H(+) [RHEA:49576]
Member: cyclic pyranopterin monophosphate synthase (EC 4.6.1.17). Genes: moaC (KDY119_02432, A0A5P9QBV6)
  (8S)-3',8-cyclo-7,8-dihydroguanosine 5'-triphosphate = cyclic pyranopterin phosphate + diphosphate [RHEA:49580]
Other members. Genes: moaC (KDY119_02431, A0A5P9QCD8)
